AGORA2 Campylobacter jejuni NCTC11351: genome-scale metabolic model of Campylobacter jejuni NCTC11351 (version 2.01)
AGORA2 reconstructs the metabolism of human-associated microbes: drafts from KBase/ModelSEED refined with the DEMETER pipeline (Heinken et al. 2023, PMID 36658342).

The model has 987 reactions, 921 metabolites and 404 genes. Metabolites by compartment: cytosol 749, extracellular space 86, periplasm 86.

Subsystems (reactions, genes):
- Transport, periplasmatic: 177, 0
- Glycerophospholipid metabolism: 126, 11
- Fatty acid synthesis: 99, 6
- Exchange/demand reaction: 96, 96
- Nucleotide interconversion: 36, 14
- Lipopolysaccharide biosynthesis: 30, 12
- Cell wall biosynthesis: 21, 16
- Arginine and proline metabolism: 20, 14
- Folate metabolism: 20, 11
- Valine, leucine, and isoleucine metabolism: 19, 9
- Citric acid cycle: 19, 16
- Ubiquinone and other terpenoid-quinone biosynthesis: 18, 0
- Peptide metabolism: 18, 3
- Glycolysis/gluconeogenesis: 16, 14
- Terpenoid backbone biosynthesis: 13, 6
- Reactions with no subsystem: 12, 6
- Methionine and cysteine metabolism: 11, 9
- Purine synthesis: 11, 13
- Glycine, serine, alanine, and threonine metabolism: 11, 12
- Histidine metabolism: 11, 9
- Phenylalanine metabolism: 11, 9
- Vitamin B12 metabolism: 10, 1
- Pyruvate metabolism: 10, 8
- CoA synthesis: 10, 6
- Vitamin B2 metabolism: 10, 7
- Aminosugar metabolism: 9, 13
- Pyrimidine synthesis: 9, 11
- Lysine metabolism: 9, 6
- Pentose phosphate pathway: 8, 7
- Alanine and aspartate metabolism: 8, 7
- Tryptophan metabolism: 8, 6
- Heme synthesis: 8, 7
- Thiamine metabolism: 7, 8
- Biotin metabolism: 7, 9
- NAD metabolism: 7, 5
- Vitamin B6 metabolism: 6, 5
- Glutamate metabolism: 6, 5
- Urea cycle: 5, 2
- Glutathione metabolism: 4, 3
- Fructose and mannose metabolism: 4, 4
- Unassigned: 4, 2
- Propanoate metabolism: 3, 3
- Tetrahydrobiopterin metabolism: 3, 3
- Cholesterol metabolism: 3, 2
- Tyrosine metabolism: 3, 4
- ROS detoxification: 3, 3
- Benzoate degradation: 2, 3
- Purine catabolism: 2, 2
- Fatty acid oxidation: 2, 4
- Nucleotide salvage pathway: 2, 2
- Nucleotide sugar metabolism: 2, 0
- Galactose metabolism: 2, 4
- tRNA Charging: 2, 2
- Sulfur metabolism: 2, 2
- Others: 2, 2
- Pentose and glucuronate interconversions: 1, 1
- Beta-alanine metabolism: 1, 0
- Aminobenzoate degradation: 1, 1
- Transport, extracellular: 1, 0
- Glyoxylate and dicarboxylate metabolism: 1, 1
- Miscellaneous: 1, 1
- Drug metabolism: 1, 0
- Pyrimidine catabolism: 1, 1
- Oxidative phosphorylation: 1, 1
- Selenoamino acid metabolism: 1, 1